Organism: Helianthus annuus
Source: MapMan bin assignment (PLAZA 5.0)

Genes assigned to this bin (4):
HanXRQChr12g0373211, HanXRQChr12g0376941, HanXRQChr14g0439301, HanXRQChr14g0441871

MapMan bin: Protein homeostasis > ubiquitin-proteasome system > ubiquitin-fold protein conjugation > Cullin-based ubiquitylation complexes > CUL3-BTB E3 ubiquitin ligase complexes > BTB/POZ substrate adaptor activities > substrate adaptor (NCL/NCH)
Identifier: 19.2.2.8.2.2.9
Parent bin: Protein homeostasis > ubiquitin-proteasome system > ubiquitin-fold protein conjugation > Cullin-based ubiquitylation complexes > CUL3-BTB E3 ubiquitin ligase complexes > BTB/POZ substrate adaptor activities
